Protein homeostasis > ubiquitin-proteasome system > ubiquitin-fold protein conjugation > ubiquitin conjugation (ubiquitylation) > ubiquitin-ligase E3 activities > RING-domain E3 ligase activities > RING-H2-class ligase activities > ubiquitin protein ligase (RIN)
Magnolia biondii, MapMan bin assignment (PLAZA 5.0)

Identifier: 19.2.2.1.4.3.3.5
Parent bin: Protein homeostasis > ubiquitin-proteasome system > ubiquitin-fold protein conjugation > ubiquitin conjugation (ubiquitylation) > ubiquitin-ligase E3 activities > RING-domain E3 ligase activities > RING-H2-class ligase activities

Genes assigned to this bin (2):
- MBI04_g41911_MAGBIO
- MBI04_g44458_MAGBIO
